Organism: Magnolia biondii
Source: MapMan bin assignment (PLAZA 5.0)

Genes assigned to this bin (2):
- MBI17_g19523_MAGBIO
- MBI17_g43655_MAGBIO

MapMan bin: Amino acid metabolism > biosynthesis > glutamate family > glutamate-derived amino acids > arginine > carbamoyl phosphate synthetase heterodimer > large subunit
Identifier: 4.1.1.1.2.1.1
Parent bin: Amino acid metabolism > biosynthesis > glutamate family > glutamate-derived amino acids > arginine > carbamoyl phosphate synthetase heterodimer
